Lipid metabolism > lipid degradation > phospholipase activities > phospholipase C activities > phospholipase C (nPLC)
Hordeum vulgare, MapMan bin assignment (PLAZA 5.0)

Identifier: 5.7.2.3.1
Parent bin: Lipid metabolism > lipid degradation > phospholipase activities > phospholipase C activities

Genes assigned to this bin (5):
Horvu_MOREX_7H01G745300, Horvu_MOREX_1H01G550400, Horvu_MOREX_5H01G686500, Horvu_MOREX_3H01G089300, Horvu_MOREX_3H01G665700
